A KEGG organism pathway
Organism: Nitrosopumilus ureiphilus (Prokaryotes > Archaea > Nitrososphaerota > Nitrosopumilus)
The steps and any description are KEGG's general ones. This genome's genes are matched to them by orthology.

[Reactions]
- 1D-myo-Inositol 3-phosphate => myo-Inositol. 1D-myo-Inositol 3-phosphate + H2O <=> myo-Inositol + Orthophosphate (R01187, EC 3.1.3.25). Catalysed by myo-inositol-1(or 4)-monophosphatase: C5F50_01785.
- Inositol 1-phosphate => myo-Inositol. Inositol 1-phosphate + H2O <=> myo-Inositol + Orthophosphate (R01185, EC 3.1.3.25). Catalysed by myo-inositol-1(or 4)-monophosphatase: C5F50_01785.
- Glycerone phosphate => D-Glyceraldehyde 3-phosphate. D-Glyceraldehyde 3-phosphate <=> Glycerone phosphate (R01015, EC 5.3.1.1). Catalysed by triosephosphate isomerase (TIM): tpiA (C5F50_07445).
- myo-Inositol 4-phosphate => myo-Inositol. myo-Inositol 4-phosphate + H2O <=> myo-Inositol + Orthophosphate (R01186, EC 3.1.3.25). Catalysed by myo-inositol-1(or 4)-monophosphatase: C5F50_01785.
- D-Glucose 6-phosphate <=> 1D-myo-Inositol 3-phosphate (R07324, EC 5.5.1.4). Catalysed by myo-inositol-1-phosphate synthase: C5F50_04770.

Name of this pathway: Inositol phosphate metabolism - Nitrosopumilus ureiphilus
KEGG pathway nue00562
Class: Metabolism > Carbohydrate metabolism
